Phytoene biosynthesis in Micromonospora kangleipakensis

Class: Carotenoid biosynthesis. Proteins placed by automatic annotation (unreviewed entries).

Other members. Genes: EV384_1047 (A0A4Q8B754)
